Urate degradation in Trichoderma atroviride IMI 206040

Class: Purine metabolism. Proteins placed by automatic annotation (unreviewed entries).

Sub-pathway: (S)-allantoin from urate
Step 1 of 3: factor independent urate hydroxylase (EC 1.7.3.3). Genes: TRIATDRAFT_145570 (G9NLH6)
  urate + O2 + H2O = 5-hydroxyisourate + H2O2 [RHEA:21368]
